Acetyl-CoA biosynthesis in Acinetobacter piscicola

Class: Metabolic intermediate biosynthesis. Proteins placed by automatic annotation (unreviewed entries).

Sub-pathway: acetyl-CoA from acetate
Step 1 of 2: acetate kinase (EC 2.7.2.1). Genes: ackA (G0028_16145, A0A4Q4H3Q0)
  acetate + ATP = acetyl phosphate + ADP [RHEA:11352]
Step 2 of 2: phosphate acetyltransferase (EC 2.3.1.8). Genes: pta (G0028_16150, A0A7S6VYK8)
  acetyl-CoA + phosphate = acetyl phosphate + CoA [RHEA:19521]
